A KEGG organism pathway
Organism: Stutzerimonas zhaodongensis (Prokaryotes > Bacteria > other Gammaproteobacteria > Stutzerimonas)
The steps and any description are KEGG's general ones. This genome's genes are matched to them by orthology.

## Interactions and regulation (reference wiring, genes placed by orthology)
C18G peptide activates KQ248_02235 [phoQ].
KQ248_02235 [phoQ] activates KQ248_02230 [phoP].
KQ248_17405 [cpxR] induces expression of KQ248_08885 [amiABC], KQ248_14420 [degP], KQ248_06055 [dsbA] and KQ248_10820 [PPIA].
KQ248_06670 [acrA]/KQ248_10540 [acrA]/KQ248_11695 [acrA] binds KQ248_06675 [acrB]/KQ248_10535 [acrB]/KQ248_11690 [acrB].
The complex of KQ248_06670 [acrA]/KQ248_10540 [acrA]/KQ248_11695 [acrA] + KQ248_06675 [acrB]/KQ248_10535 [acrB]/KQ248_11690 [acrB] binds KQ248_07340 [tolC]/KQ248_07375 [tolC].
lpxA activates KDO2-lipid A.

## Genes
KQ248_02235: GHKL domain-containing protein [K07637; EC 2.7.13.3]
KQ248_02230: response regulator [K07660]
KQ248_17405: response regulator transcription factor [K07662]
KQ248_08885: N-acetylmuramoyl-L-alanine amidase [K01448; EC 3.5.1.28]
KQ248_14420: DegQ family serine endoprotease [K04771; EC 3.4.21.107]
KQ248_06055: thiol:disulfide interchange protein DsbA/DsbL [K03673; EC 1.8.4.15]
KQ248_10820: peptidylprolyl isomerase [K03767; EC 5.2.1.8]
KQ248_06670: efflux RND transporter periplasmic adaptor subunit [K03585]
KQ248_10540: efflux RND transporter periplasmic adaptor subunit [K03585]
KQ248_11695: efflux RND transporter periplasmic adaptor subunit [K03585]
KQ248_06675: efflux RND transporter permease subunit [K18138]
KQ248_10535: multidrug efflux RND transporter permease subunit [K18138]
KQ248_11690: multidrug efflux RND transporter permease subunit [K18138]
KQ248_07340: TolC family outer membrane protein [K12340]
KQ248_07375: TolC family outer membrane protein [K12340]
lpxA (KQ248_19740): acyl-ACP--UDP-N-acetylglucosamine O-acyltransferase [K00677; EC 2.3.1.129]

This pathway is Cationic antimicrobial peptide (CAMP) resistance - Stutzerimonas zhaodongensis.
KEGG pathway pzd01503
Class: Human Diseases > Drug resistance: antimicrobial
